Folate transport and metabolism - Klebsiella grimontii
KEGG pathway kgr04981
Organism: Klebsiella grimontii (Prokaryotes > Bacteria > Enterobacteria > Klebsiella)
Projected from a reference pathway through KEGG orthologs, so not all of it need apply to this organism.
Class: Organismal Systems > Digestive system

Genes:
* JJJ10_04655: 5-formyltetrahydrofolate cyclo-ligase [K01934; EC 6.3.3.2]
* folA (JJJ10_23580): type 3 dihydrofolate reductase [K00287; EC 1.5.1.3]
* JJJ10_07125: serine hydroxymethyltransferase [K00600; EC 2.1.2.1]
* thyA (JJJ10_05335): thymidylate synthase [K00560; EC 2.1.1.45]
* mmuM (JJJ10_21970): homocysteine S-methyltransferase [K00547; EC 2.1.1.10]
* metH (JJJ10_26165): methionine synthase [K00548; EC 2.1.1.13]
